Organism: Saccharum spontaneum
Source: MapMan bin assignment (PLAZA 5.0)

Genes assigned to this bin (9):
Sspon.06G0022950-1B, Sspon.06G0022950-1P, Sspon.06G0022950-1T, Sspon.06G0022950-3D, Sspon.06G0008960-3D, Sspon.05G0037440-1D, Sspon.06G0008960-1A, Sspon.06G0022950-2C, Sspon.06G0008960-2C

MapMan bin: Protein homeostasis > ubiquitin-proteasome system > 26S proteasome > 19S regulatory particle > non-ATPase components > regulatory component RPN2
Identifier: 19.2.5.2.2.2
Parent bin: Protein homeostasis > ubiquitin-proteasome system > 26S proteasome > 19S regulatory particle > non-ATPase components
